AGORA2 Comamonas aquatica NBRC 14918: Pyruvate metabolism
Organism: Comamonas aquatica NBRC 14918
18 reactions and 29 genes.

reaction | equation | compartment | EC | gene rule | PMID
AACGLYDH: aldehyde dehydrogenase (aminoacetaldehyde, nad[c]) | Aminoacetaldehyde + H2O + NAD+ <-> Glycine + 2 H+ + NADH | cytosol | 1.2.1.3 | CA2_RS00050 or CA2_RS13060 | -
ACCOACL: Acetyl-CoA:carbon-dioxide ligase (ADP-forming) | Acetyl-CoA + Carboxybiotin-carboxyl-carrier protein -> Holocarboxylase (biotin covalent bound to Lys residue of apoC) + Malonyl-CoA | cytosol | 6.4.1.2 | CA2_RS08950 and CA2_RS00270 | -
ACKr: acetate kinase | Acetate + ATP <-> Acetyl phosphate + ADP | cytosol | 2.7.2.1 | CA2_RS13835 | -
PTAr: phosphotransacetylase | Acetyl-CoA + phosphate <-> Acetyl phosphate + CoA | cytosol | 2.3.1.8 | CA2_RS13830 | -
AKGS: 2-Oxogluterate synthase | CO2 + NADH + Succinyl-CoA -> 2-Oxoglutarate + CoA + NAD+ | cytosol | 1.2.4.2, 1.8.1.4, 2.3.1.61 | CA2_RS14035 or CA2_RS14025 or CA2_RS14030 | -
ALCD19: alcohol dehydrogenase (glycerol) | D-Glyceraldehyde + H+ + NADH <-> Glycerol + NAD+ | cytosol | 1.1.1.1 | CA2_RS15235 or CA2_RS01670 or CA2_RS14305 or CA2_RS15605 | -
LCADi: Lactaldehyde Dehydrogenase | H2O + (S)-lactaldehyde + NAD+ -> 2 H+ + L-lactate + NADH | cytosol | 1.2.1.22 | CA2_RS03565 | -
L_LACD: L-Lactate dehydrogenase, irreversible | 2 Ferricytochrome c + L-lactate -> 2 Ferrocytochrome C + 2 H+ + Pyruvate | cytosol | - | CA2_RS15330 or CA2_RS15355 or CA2_RS01845 or CA2_RS13745 or CA2_RS15345 | -
LDH_D: D-Lactate Dehydrogenase | D-lactate + NAD+ <-> H+ + NADH + Pyruvate | cytosol | 1.1.1.28 | CA2_RS15350 | -
L_LACD2: L-Lactate dehydrogenase (ubiquinone) | L-lactate + Ubiquinone-8 -> Pyruvate + Ubiquinol-8 | cytosol | 1.1.2.3 | CA2_RS15345 or CA2_RS01845 or CA2_RS13745 or CA2_RS15330 or CA2_RS15355 | -
L_LACD3: L-Lactate dehydrogenase (menaquinone) | L-lactate + Menaquinone 8 -> Menaquinol 8 + Pyruvate | cytosol | 1.1.2.3 | CA2_RS15345 or CA2_RS15330 or CA2_RS15355 or CA2_RS01845 or CA2_RS13745 | -
ME2: Malic Enzyme (NADP) | L-malate + NADP+ -> CO2 + NADPH + Pyruvate | cytosol | 1.1.1.40 | CA2_RS10310 or CA2_RS06570 | -
MGSA: Methylglyoxal Synthase | Dihydroxyacetone phosphate -> methylglyoxal + phosphate | cytosol | 4.2.3.3 | CA2_RS08490 | -
LGTHL: Lactoylglutathione Lyase | Reduced glutathione + methylglyoxal -> (R)-S-lactoylglutathionate(1-) | cytosol | 4.4.1.5 | CA2_RS12665 or CA2_RS16040 or CA2_RS03745 or CA2_RS03235 | -
GLYOX: Hydroxyacylglutathione Hydrolase | H2O + (R)-S-lactoylglutathionate(1-) -> Reduced glutathione + H+ + D-lactate | cytosol | 3.1.2.6 | CA2_RS10000 | -
D_LACD: D-Lactate dehydrogenase irreversible | 2 Ferricytochrome c + D-lactate -> 2 Ferrocytochrome C + 2 H+ + Pyruvate | cytosol | 1.1.2.4, 1.1.2.5 | CA2_RS15350 | -
LDH_D2: D-lactate dehydrogenase | D-lactate + Ubiquinone-8 -> Pyruvate + Ubiquinol-8 | cytosol | 1.1.2.4 | CA2_RS15350 | -
PPCr: phosphoenolpyruvate carboxylase, reversible | H+ + Oxaloacetate + phosphate <-> CO2 + H2O + Phosphoenolpyruvate | cytosol | 4.1.1.31 | CA2_RS06080 | -